One subsystem of EMBL GEMs Salisaeta longa DSM 21114, a genome-scale metabolic model of Salisaeta longa DSM 21114: 3 reactions and 3 genes.
The model file names no subsystems; reactions are grouped by the subsystem or pathway that their identifiers have in BiGG, VMH, KEGG or MetaCyc, so a group may be only a fragment of its pathway.

1. Adenylate kinase (Inorganic triphosphate), EC 2.7.4.3
   AMP + Inorganic triphosphate <=> ADP + Diphosphate  (cytosol)
   Genes: WP_022834777.1

2. CTP synthase  NH3, EC 6.3.4.2
   ATP + Ammonium + UTP => ADP + CTP + 2 H+ + Phosphate  (cytosol)
   Genes: WP_022836793.1

3. 5-Methylcytosine aminohydrolase, EC 3.5.4.1
   H+ + H2O + 5-Methylcytosine <=> Ammonium + Thymine  (cytosol)
   Genes: WP_028567168.1

Subsystem: Nucleotide Metabolism